# Chromatin organisation > nucleosome remodeling > SWR1 chromatin remodeling complex > component ARP6

Organism: Arabidopsis thaliana
Source: MapMan bin assignment (MapMan store resource 532)

Genes assigned to this bin (1):
- ARP6 (actin-related protein 6)

Identifier: 12.4.4.4
Parent bin: Chromatin organisation > nucleosome remodeling > SWR1 chromatin remodeling complex
